L-methionine biosynthesis via de novo pathway in Paenibacillus popilliae ATCC 14706

Class: Amino-acid biosynthesis. Proteins placed by automatic annotation (unreviewed entries).

Sub-pathway: L-homoserine from L-aspartate
Step 1 of 3: aspartate kinase (EC 2.7.2.4). Genes: PPOP_2554 (M9LBI0), PPOP_2409 (M9LQD8)
  L-aspartate + ATP = 4-phospho-L-aspartate + ADP [RHEA:23776]
Step 2 of 3: aspartate-semialdehyde dehydrogenase (EC 1.2.1.11). Genes: asd (PPOP_2553, M9LQK7)
  L-aspartate 4-semialdehyde + phosphate + NADP(+) = 4-phospho-L-aspartate + NADPH + H(+) [RHEA:24284]
Step 3 of 3: homoserine dehydrogenase (EC 1.1.1.3). Genes: PPOP_0723 (M9M2J1)
  L-homoserine + NADP(+) = L-aspartate 4-semialdehyde + NADPH + H(+) [RHEA:15761]

Sub-pathway: O-acetyl-L-homoserine from L-homoserine
Step 1 of 1: homoserine O-acetyltransferase (EC 2.3.1.31). Genes: metAA (PPOP_2073, M9M5T1)
  L-homoserine + acetyl-CoA = O-acetyl-L-homoserine + CoA [RHEA:13701]

Not placed at a step:
Other members. Genes: PPOP_2593 (M9LQL9)
